Ligand: C0P3E0
Organism: Zea mays

Receptors in cell-cell communication lists:
1. A0A1D6E610: listed by PlantPhoneDB; from orthologs
2. A0A1D6E615: listed by PlantPhoneDB; from orthologs
3. A0A1D6L824: listed by PlantPhoneDB; from orthologs
4. A0A317YDP4: listed by PlantPhoneDB; from orthologs
5. A0A317YGZ7: listed by PlantPhoneDB; from orthologs
6. A0A3L6EN50: listed by PlantPhoneDB; from orthologs
7. A0A3L6F8V5: listed by PlantPhoneDB; from orthologs
8. A0A3L6FYS1: listed by PlantPhoneDB; from orthologs
9. A0A3L6FZ42: listed by PlantPhoneDB; from orthologs
10. A0A3L6G2Z7: listed by PlantPhoneDB; from orthologs
11. B4F8T7: listed by PlantPhoneDB; from orthologs
12. B6SYA6: listed by PlantPhoneDB; from orthologs
13. C0P4E2: listed by PlantPhoneDB; from orthologs
14. C0PH58: listed by PlantPhoneDB; from orthologs
15. C4J0D3: listed by PlantPhoneDB; from orthologs
16. LOC100191439: listed by PlantPhoneDB; from orthologs
17. LOC100281741: listed by PlantPhoneDB; from orthologs
18. LOC103633057: listed by PlantPhoneDB; from orthologs
19. LOC103646216: listed by PlantPhoneDB; from orthologs
20. WAK17 (Wall-associated receptor kinase 17): listed by PlantPhoneDB; from orthologs